ferulate and sinapate biosynthesis in Roseitalea porphyridii
Subsystem of Roseitalea-porphyridii (paromita98/RECONSTRUCTION-OF-GENOME-SCALE-METABOLIC-MODEL), a genome-scale metabolic model of Roseitalea porphyridii. It holds 4 reactions and 1 gene.

- H2O + NAD + Ferulaldehyde => 2 H+ + NADH + Ferulate in the cytosol. Coniferyl aldehyde:NAD oxidoreductase (EC 1.2.1.68), encoded by NZ_CP036532_1_3110054_3108669. KEGG R05700; MetaNetX MNXR96813.
- H2O + NADP + Ferulaldehyde => 2 H+ + NADPH + Ferulate in the cytosol. Coniferyl aldehyde:NADP oxidoreductase (EC 1.2.1.68), encoded by NZ_CP036532_1_3110054_3108669. KEGG R05701; MetaNetX MNXR109771.
- H2O + NAD + Sinapaldehyde => 2 H+ + NADH + Sinapate in the cytosol. sinapoyl aldehyde:NAD oxidoreductase (EC 1.2.1.68), encoded by NZ_CP036532_1_3110054_3108669. KEGG R07441; MetaNetX MNXR111076.
- H2O + NADP + Sinapaldehyde <=> 2 H+ + NADPH + Sinapate in the cytosol. sinapoyl aldehyde:NADP oxidoreductase (EC 1.2.1.68), encoded by NZ_CP036532_1_3110054_3108669. KEGG R07442; MetaNetX MNXR111077.